Pathway: Sphingolipid metabolism - Rhodophyticola sp. CCM32
KEGG pathway boo00600
Organism: Rhodophyticola sp. CCM32 (Prokaryotes > Bacteria > Alphaproteobacteria > Rhodophyticola)
Genes are placed on KEGG's reference pathway by orthology. The organism may not use every step.
Class: Metabolism > Lipid metabolism

Reactions:
Digalactosylceramide => Galactosylceramide. Digalactosylceramide + H2O <=> Galactosylceramide + D-Galactose (R04019, EC 3.2.1.22). Catalysed by alpha-galactosidase: E2K80_13295.
Sulfatide => Galactosylceramide. Sulfatide + H2O <=> Galactosylceramide + Sulfate (R04856, EC 3.1.6.1). Catalysed by arylsulfatase: E2K80_11615.
alpha-D-Galactosyl-(1->4)-beta-D-galactosyl-(1->4)-beta-D-glucosyl-(1<->1)-ceramide => Lactosylceramide. alpha-D-Galactosyl-(1->4)-beta-D-galactosyl-(1->4)-beta-D-glucosyl-(1<->1)-ceramide + H2O <=> D-Galactose + Lactosylceramide (R03618, EC 3.2.1.22). Catalysed by alpha-galactosidase: E2K80_13295.
